Pathway: Glycosaminoglycan degradation - Trachypithecus francoisi (Francois's langur)
KEGG pathway tfn00531
Organism: Trachypithecus francoisi (Francois's langur) (Eukaryotes > Animals > Mammals > Primates)
The steps and any description are KEGG's general ones. This genome's genes are matched to them by orthology.
Class: Metabolism > Glycan biosynthesis and metabolism

## Heparan sulfate degradation (module M00078, complete in this genome)
1. Heparan sulfate <=> (GlcA)2 (GlcN)1 (GlcNAc)1 (LIdoA)1 (S)4. Heparan sulfate + H2O <=> Heparan sulfate + G13034 (R07811, EC 3.2.1.166, 3.2.1.-). Catalysed by heparanase: HPSE (117085378); heparanase 2: HPSE2 (117068728).
2. (GlcA)2 (GlcN)1 (GlcNAc)1 (LIdoA)1 (S)4 => (GlcA)2 (GlcN)1 (GlcNAc)1 (LIdoA)1 (S)3. G13034 + H2O <=> G13035 + Sulfate (R07812, EC 3.1.6.13). Catalysed by iduronate 2-sulfatase: IDS (117078229).
3. (GlcA)2 (GlcN)1 (GlcNAc)1 (LIdoA)1 (S)3 => (GlcA)2 (GlcN)1 (GlcNAc)1 (S)3. G13035 + H2O <=> G13036 + L-Iduronic acid (R07813, EC 3.2.1.76). Catalysed by L-iduronidase: IDUA (117085018).
4. (GlcA)2 (GlcN)1 (GlcNAc)1 (S)3 => (GlcA)2 (GlcN)1 (GlcNAc)1 (S)2. G13036 + H2O <=> G13037 + Sulfate (R07814, EC 3.10.1.1). Catalysed by N-sulfoglucosamine sulfohydrolase: SGSH (117066800).
5. (GlcA)2 (GlcN)1 (GlcNAc)1 (S)2 => (GlcA)2 (GlcNAc)2 (S)2. Acetyl-CoA + G13037 <=> CoA + G13038 (R07815, EC 2.3.1.78). Catalysed by heparan-alpha-glucosaminide N-acetyltransferase: HGSNAT (117095880).
6. (GlcA)2 (GlcNAc)2 (S)2 => (GlcA)2 (GlcNAc)1 (S)2. G13038 + H2O <=> G13039 + N-Acetyl-D-glucosamine (R07816, EC 3.2.1.50). Catalysed by alpha-N-acetylglucosaminidase: NAGLU (117066951).
7. (GlcA)2 (GlcNAc)1 (S)2 => (GlcA)2 (GlcNAc)1 (S)1. Reaction R07817. No gene is listed for this step.
8. (GlcA)2 (GlcNAc)1 (S)1 => (GlcA)1 (GlcNAc)1 (S)1. G13040 + H2O <=> G09660 + D-Glucuronate (R07818, EC 3.2.1.31). Catalysed by beta-glucuronidase: GUSB (117072917), 117072918.
9. (GlcA)1 (GlcNAc)1 (S)1 => (GlcA)1 (GlcNAc)1. G09660 + H2O <=> G02632 + Sulfate (R07819, EC 3.1.6.14). Catalysed by N-acetylglucosamine-6-sulfatase: GNS (117089812).

## Keratan sulfate degradation (module M00079, complete in this genome)
1. Keratan sulfate => (Gal)2 (GlcNAc)2 (S)3. Reaction R07805. No gene is listed for this step.
2. (Gal)2 (GlcNAc)2 (S)3 => (Gal)2 (GlcNAc)2 (S)2. G01945 + H2O <=> G01977 + Sulfate (R07806, EC 3.1.6.4). Catalysed by N-acetylgalactosamine-6-sulfatase: GALNS (117088216).
3. (Gal)2 (GlcNAc)2 (S)2 => (Gal)1 (GlcNAc)2 (S)2. G01977 + H2O <=> G13073 + D-Galactose (R07807, EC 3.2.1.23). Catalysed by beta-galactosidase: GLB1 (117084314).
4. (Gal)1 (GlcNAc)2 (S)2 => (Gal)1 (GlcNAc)2 (S)1. G13073 + H2O <=> G13074 + Sulfate (R07808, EC 3.1.6.14). Catalysed by N-acetylglucosamine-6-sulfatase: GNS.
5. (Gal)1 (GlcNAc)2 (S)1 => (Gal)1 (GlcNAc)1 (S)1. G13074 + H2O <=> G01391 + N-Acetyl-D-glucosamine (R07809, EC 3.2.1.52). Catalysed by hexosaminidase: HEXB (117065263), HEXA (117070403).
- Alternative to steps 4-5: (Gal)1 (GlcNAc)2 (S)2 => (Gal)1 (GlcNAc)1 (S)1. G13073 + H2O <=> G01391 + N-Acetyl-D-glucosamine 6-sulfate (R07810, EC 3.2.1.52). Catalysed by hexosaminidase: HEXB, HEXA.

## Dermatan sulfate degradation (module M00076, complete in this genome)
1. Dermatan sulfate => (GalNAc)2 (GlcA)1 (LIdoA)1 (S)3. Reaction R07820. No gene is listed for this step.
2. (GalNAc)2 (GlcA)1 (LIdoA)1 (S)3 => (GalNAc)2 (GlcA)1 (LIdoA)1 (S)2. G13041 + H2O <=> G13042 + Sulfate (R07821, EC 3.1.6.13). Catalysed by iduronate 2-sulfatase: IDS.
3. (GalNAc)2 (GlcA)1 (LIdoA)1 (S)2 => (GalNAc)2 (GlcA)1 (S)2. G13042 + H2O <=> G12336 + L-Iduronic acid (R07822, EC 3.2.1.76). Catalysed by L-iduronidase: IDUA.
4. (GalNAc)2 (GlcA)1 (S)2 => (GalNAc)2 (GlcA)1 (S)1. G12336 + H2O <=> G13043 + Sulfate (R07823, EC 3.1.6.12). Catalysed by arylsulfatase B: ARSB (117065308).
5. (GalNAc)2 (GlcA)1 (S)1 => DWA-2. G13043 + H2O <=> DWA-2 + N-Acetylgalactosamine (R07824, EC 3.2.1.35). Catalysed by hyaluronoglucosaminidase: SPAM1 (117073069), 117073109, 117073115, HYAL1 (117081845), HYAL3 (117081891), HYAL2 (117081976).

## Further reactions
- (GalNAc)2 (GlcA)1 (S)2 => DWA-2. G12336 + H2O <=> DWA-2 + N-Acetylgalactosamine 4-sulfate (R07825, EC 3.2.1.35). Catalysed by hyaluronoglucosaminidase: SPAM1, 117073109, 117073115, HYAL1, HYAL3, HYAL2.
- Hyaluronic acid => (GlcA)2 (GlcNAc)2. Hyaluronic acid + H2O <=> Hyaluronic acid + G00526 (R10905, EC 3.2.1.35). Catalysed by hyaluronoglucosaminidase: SPAM1, 117073109, 117073115, HYAL1, HYAL3, HYAL2.
- (GlcA)2 (GlcNAc)2 => (GlcA)1 (GlcNAc)2. G00526 + H2O <=> G00711 + D-Glucuronate (R10830, EC 3.2.1.31). Catalysed by beta-glucuronidase: GUSB, 117072918.

## Modules complete in this genome
- Dermatan sulfate degradation (M00076)
- Chondroitin sulfate degradation (M00077)
- Heparan sulfate degradation (M00078)
- Keratan sulfate degradation (M00079)
